L-proline degradation into L-glutamate in Rhodopseudomonas faecalis

Class: Amino-acid degradation. Proteins placed by automatic annotation (unreviewed entries).

Sub-pathway: L-glutamate from L-proline
Step 2 of 2: L-glutamate gamma-semialdehyde dehydrogenase (EC 1.2.1.88); proline dehydrogenase (EC 1.5.5.2). Genes: BJ122_1321 (A0A318TCB2)
  L-glutamate 5-semialdehyde + NAD(+) + H2O = L-glutamate + NADH + 2 H(+) [RHEA:30235]
  L-proline + a quinone = (S)-1-pyrroline-5-carboxylate + a quinol + H(+) [RHEA:23784]
